Lipids in Chryseobacterium koreense CCUG 49689
Subsystem of EMBL GEMs Chryseobacterium koreense CCUG 49689, a genome-scale metabolic model of Chryseobacterium koreense CCUG 49689. It holds 7 reactions and 7 genes.
The model file names no subsystems; reactions are grouped by the subsystem or pathway that their identifiers have in BiGG, VMH, KEGG or MetaCyc, so a group may be only a fragment of its pathway.

1. Acetyl CoA C acyltransferase  decanoyl CoA (ACACT5r_1), EC 2.3.1.16
   Acetyl-CoA + Decanoyl CoA <=> 3-Oxododecanoyl-CoA + Coenzyme A  (cytosol)
   Genes: WP_048498407.1

2. Acetyl CoA C acyltransferase  dodecanoyl CoA (ACACT6r_1)
   Acetyl-CoA + Dodecanoyl CoA n C120CoA <=> 3-Oxotetradecanoyl-CoA + Coenzyme A  (cytosol)
   Genes: WP_048498407.1

3. Acyl CoA dehydrogenase  2 methylbutnoyl CoA (ACOAD20), EC 1.3.99.2
   O2 + 2 2-Methylbutanoyl-CoA => 2 H2O + 2 Trans-2-Methylbut-2-enoyl-CoA  (cytosol)
   Genes: WP_048498219.1 or WP_048498406.1

4. Acyl CoA dehydrogenase  decanoyl CoA (ACOAD4_1), EC 1.1.1, 1.3.99.3
   Nicotinamide adenine dinucleotide + Decanoyl CoA <=> Trans-Dec-2-enoyl-CoA + H+ + Nicotinamide adenine dinucleotide - reduced  (cytosol)
   Genes: WP_048498080.1

5. Acyl CoA dehydrogenase  dodecanoyl CoA (ACOAD5_1)
   Nicotinamide adenine dinucleotide + Dodecanoyl CoA n C120CoA <=> H+ + Nicotinamide adenine dinucleotide - reduced + Trans Dodec 2 enoyl CoA  (cytosol)
   Genes: WP_048498080.1

6. 3 hydroxyacyl CoA dehydrogenase (HACOADr)
   Nicotinamide adenine dinucleotide + 3-Hydroxy-2-methylpropanoate => H+ + Nicotinamide adenine dinucleotide - reduced + S Methylmalonate semialdehyde  (cytosol)
   Genes: WP_048498408.1

7. B-ketoacyl synthetase (n-C14:0) (KAS2), EC 2.3.1.41
   Acetyl-CoA + 17 H+ + 6 Malonyl-CoA + 12 Nicotinamide adenine dinucleotide phosphate - reduced => 6 CO2 + 7 Coenzyme A + 5 H2O + 12 Nicotinamide adenine dinucleotide phosphate + Tetradecanoate (n-C14:0)  (cytosol)
   Genes: WP_048498324.1 and WP_048498499.1